A KEGG organism pathway
Organism: Geminocystis sp. NIES-3708 (Prokaryotes > Bacteria > Cyanobacteriota > Geminocystis)
Genes are placed on KEGG's reference pathway by orthology. The organism may not use every step.

Reactions:
D-Glucose 1-phosphate => dTDP-glucose. dTTP + D-Glucose 1-phosphate <=> Diphosphate + dTDP-glucose (R02328, EC 2.7.7.24). Catalysed by glucose-1-phosphate thymidylyltransferase: GM3708_2582.
dTDP-glucose => dTDP-4-oxo-6-deoxy-D-glucose. dTDP-glucose <=> dTDP-4-oxo-6-deoxy-D-glucose + H2O (R06513, EC 4.2.1.46). Catalysed by dTDP-glucose 4,6-dehydratase: GM3708_2745.

The pathway described above: Acarbose and validamycin biosynthesis - Geminocystis sp. NIES-3708
KEGG pathway gee00525
Class: Metabolism > Biosynthesis of other secondary metabolites
